MapMan bin: DNA damage response > homologous recombination repair (HR) > Smc5-Smc6 complex > NSE5-NSE6 subcomplex > component NSE6/SNI1
Species: Eragrostis curvula
Database: MapMan bin assignment (PLAZA 5.0)
Identifier: 14.3.6.3.2
Parent bin: DNA damage response > homologous recombination repair (HR) > Smc5-Smc6 complex > NSE5-NSE6 subcomplex

Genes assigned to this bin (2):
- EJB05_24040
- EJB05_52639
